Tetrahydrofolate interconversion in Amycolatopsis keratiniphila

Class: One-carbon metabolism. Proteins placed by automatic annotation (unreviewed entries).

Member: glycine hydroxymethyltransferase (EC 2.1.2.1). Genes: glyA (AORI_7527, R4T3C3), glyA (AORI_6059, R4TCW9)
  (6R)-5,10-methylene-5,6,7,8-tetrahydrofolate + glycine + H2O = (6S)-5,6,7,8-tetrahydrofolate + L-serine [RHEA:15481]
Member: methylenetetrahydrofolate reductase (NADH) (EC 1.5.1.54); methylenetetrahydrofolate reductase [NAD(P)H] (EC 1.5.1.20). Genes: metF (AORI_2316, R4SMY9)
  (6S)-5-methyl-5,6,7,8-tetrahydrofolate + NAD(+) = (6R)-5,10-methylene-5,6,7,8-tetrahydrofolate + NADH + H(+) [RHEA:19821]
Member: methenyltetrahydrofolate cyclohydrolase (EC 3.5.4.9); methylenetetrahydrofolate dehydrogenase (NADP(+)) (EC 1.5.1.5). Genes: folD (AORI_4141, R4T2R8)
  (6R)-5,10-methenyltetrahydrofolate + H2O = (6R)-10-formyltetrahydrofolate + H(+) [RHEA:23700]
  (6R)-5,10-methylene-5,6,7,8-tetrahydrofolate + NADP(+) = (6R)-5,10-methenyltetrahydrofolate + NADPH [RHEA:22812]
Other members. Genes: AORI_5520 (R4TCD6)
